D-alanine biosynthesis in Dechloromonas denitrificans

Class: Amino-acid biosynthesis. Proteins placed by automatic annotation (unreviewed entries).

Sub-pathway: D-alanine from L-alanine
Step 1 of 1: alanine racemase (EC 5.1.1.1). Genes: AT959_19235 (A0A133XDE6), AT959_03215 (A0A133XMC0)
  L-alanine = D-alanine [RHEA:20249]
